Pathway: mTOR signaling pathway - Corvus brachyrhynchos (American crow)
KEGG pathway cbrc04150
Organism: Corvus brachyrhynchos (American crow) (Eukaryotes > Animals > Birds > Passeriformes)
Derived from the reference map by orthology, which does not show that the pathway is active here.
Class: Environmental Information Processing > Signal transduction

[Genes]
* SLC7A5 (103620555): large neutral amino acids transporter small subunit 1 [K13780]
* SLC38A9 (103623882): sodium-coupled neutral amino acid transporter 9 isoform X1 [K14995]
* ATP6V1A (103613924): V-type proton ATPase catalytic subunit [K02145; EC 7.1.2.2]
* ATP6V1B2 (103615181): V-type proton ATPase subunit B, brain isoform [K02147]
* 103617760: V-type proton ATPase subunit B, kidney isoform [K02147]
* ATP6V1C1 (103612949): V-type proton ATPase subunit [K02148]
